Organism: Magnetospirillum aberrantis SpK. Proteins placed by automatic annotation (unreviewed entries).

Sub-pathway: L-threonine from L-aspartate
Step 1 of 5: aspartate kinase (EC 2.7.2.4). Genes: G4223_17800 (A0A7C9UVZ4)
  L-aspartate + ATP = 4-phospho-L-aspartate + ADP [RHEA:23776]
Step 2 of 5: aspartate-semialdehyde dehydrogenase (EC 1.2.1.11). Genes: asd (G4223_18070, A0A7C9QWR7)
  L-aspartate 4-semialdehyde + phosphate + NADP(+) = 4-phospho-L-aspartate + NADPH + H(+) [RHEA:24284]
Step 4 of 5: homoserine kinase (EC 2.7.1.39). Genes: thrB (G4223_15215, A0A7C9QVX8)
  L-homoserine + ATP = O-phospho-L-homoserine + ADP + H(+) [RHEA:13985]

Not placed at a step:
Other members. Genes: G4223_17415 (A0A7C9UYT7)

Pathway: L-threonine biosynthesis (amino-acid biosynthesis) in Magnetospirillum aberrantis SpK.
